Organism: Saccharomonospora azurea NA-128. Proteins placed by automatic annotation (unreviewed entries).

Sub-pathway: FAD from FMN
Step 1 of 1: FAD synthase (EC 2.7.7.2); riboflavin kinase (EC 2.7.1.26). Genes: SacazDRAFT_04470 (H8G6S4)
  FMN + ATP + H(+) = FAD + diphosphate [RHEA:17237]
  riboflavin + ATP = FMN + ADP + H(+) [RHEA:14357]

Pathway: FAD biosynthesis (cofactor biosynthesis) in Saccharomonospora azurea NA-128.
